A KEGG organism pathway
Organism: Carettochelys insculpta (pitted-shelled turtle) (Eukaryotes > Animals > Reptiles > Testudines)
Derived from the reference map by orthology, which does not show that the pathway is active here.
Only part of this genome's gene assignments is listed here.

## Reaction sequence 1
(1) Dolichyl phosphate D-mannose + [Protein]-L-serine => (Man)1 (Ser/Thr)1. Dolichyl phosphate D-mannose + [Protein]-L-serine <=> Dolichyl phosphate + G13027 (R07620, EC 2.4.1.109). Catalysed by dolichyl-phosphate-mannose-protein mannosyltransferase: POMT2 (142014321), POMT1 (142024038).
(2) (Man)1 (Ser/Thr)1 => (GlcNAc)1 (Man)1 (Ser/Thr)1. UDP-N-acetyl-D-glucosamine + G13027 <=> UDP + G13087 (R11407, EC 2.4.1.312). Catalysed by protein O-mannose beta-1,4-N-acetylglucosaminyltransferase: POMGNT2 (142009774).
(3) (GlcNAc)1 (Man)1 (Ser/Thr)1 => O-mannose core M3. G13087 + UDP-N-acetyl-D-galactosamine <=> O-mannose core M3 + UDP (R12292, EC 2.4.1.313). Catalysed by beta-1,3-N-acetylgalactosaminyltransferase 2: B3GALNT2 (142011149).
(4) O-mannose core M3 => Phospho-core M3. O-mannose core M3 + ATP <=> Phospho-core M3 + ADP (R12293, EC 2.7.1.183). Catalysed by glycoprotein-mannosyl O6-kinase: POMK (142012877).
(5) New starting compound: CTP + D-Ribitol 5-phosphate => CDP-ribitol. CTP + D-Ribitol 5-phosphate <=> Diphosphate + CDP-ribitol (R02921, EC 2.7.7.40). Catalysed by D-ribitol-5-phosphate cytidylyltransferase: CRPPA (142007963).
(6) CDP-ribitol + Phospho-core M3 => (GalNAc)1 (GlcNAc)1 (Man)1 (Rib-ol)1 (P)2 (Ser/Thr)1. Phospho-core M3 + CDP-ribitol <=> G13093 + CMP (R12294, EC 2.7.8.-). Catalysed by fukutin: FKTN (142013354).
(7) (GalNAc)1 (GlcNAc)1 (Man)1 (Rib-ol)1 (P)2 (Ser/Thr)1 => (GalNAc)1 (GlcNAc)1 (Man)1 (Rib-ol)2 (P)3 (Ser/Thr)1. G13093 + CDP-ribitol <=> G13094 + CMP (R12295, EC 2.7.8.-). Catalysed by fukutin-related protein: FKRP (142024189).
(8) (GalNAc)1 (GlcNAc)1 (Man)1 (Rib-ol)2 (P)3 (Ser/Thr)1 => (GalNAc)1 (GlcNAc)1 (Man)1 (Rib-ol)2 (Xyl)1 (P)3 (Ser/Thr)1. UDP-D-xylose + G13094 <=> UDP + G13095 (R12244, EC 2.4.2.61). Catalysed by alpha-dystroglycan beta1,4-xylosyltransferase: RXYLT1 (142007418).
(9) (GalNAc)1 (GlcNAc)1 (Man)1 (Rib-ol)2 (Xyl)1 (P)3 (Ser/Thr)1 => (GalNAc)1 (GlcA)1 (GlcNAc)1 (Man)1 (Rib-ol)2 (Xyl)1 (P)3 (Ser/Thr)1. G13095 + UDP-D-glucuronate <=> G13096 + UDP (R12296, EC 2.4.1.-). Catalysed by beta-1,4-glucuronyltransferase 1: B4GAT1 (142019006).
(10) (GalNAc)1 (GlcA)1 (GlcNAc)1 (Man)1 (Rib-ol)2 (Xyl)1 (P)3 (Ser/Thr)1 => (GalNAc)1 (GlcA)1 (GlcNAc)1 (Man)1 (Rib-ol)2 (Xyl)2 (P)3 (Ser/Thr)1. G13096 + UDP-D-xylose <=> G13097 + UDP (R12297, EC 2.4.2.-). Catalysed by glycosyltransferase-like protein LARGE: LARGE2 (142014654), LARGE1 (142020392).
(11) (GalNAc)1 (GlcA)1 (GlcNAc)1 (Man)1 (Rib-ol)2 (Xyl)2 (P)3 (Ser/Thr)1 => (GalNAc)1 (GlcA)2 (GlcNAc)1 (Man)1 (Rib-ol)2 (Xyl)2 (P)3 (Ser/Thr)1. G13097 + UDP-D-glucuronate <=> G13098 + UDP (R12298, EC 2.4.1.-). Catalysed by glycosyltransferase-like protein LARGE: LARGE2, LARGE1.

## Further reactions
(Man)1 (Ser/Thr)1 => (GlcNAc)1 (Man)1 (Ser/Thr)1. UDP-N-acetyl-D-glucosamine + G13027 <=> UDP + G13026 (R07619, EC 2.4.1.-). Catalysed by beta-1,2-N-acetylglucosaminyltransferase: POMGNT1 (142017600).
(GlcNAc)1 (Man)1 (Ser/Thr)1 => (GlcNAc)2 (Man)1 (Ser/Thr)1. UDP-N-acetyl-D-glucosamine + G13026 <=> UDP + G13028 (R07621, EC 2.4.1.-). Catalysed by mannosyl alpha-1,6-glycoprotein beta-1,6-N-acetyl-glucosaminyltransferase, isozyme B: MGAT5B (142023702).

## Other genes on the map
B3GAT1 (142001660): (RefSeq) galactosylgalactosylxylosylprotein 3-beta-glucuronosyltransferase 1 [K00735; EC 2.4.1.135]
142007044: galactosylgalactosylxylosylprotein 3-beta-glucuronosyltransferase 1-like [K00735; EC 2.4.1.135]
ST3GAL3 (142017627): (RefSeq) CMP-N-acetylneuraminate-beta-1,4-galactoside alpha-2,3-sialyltransferase isoform X1 [K00781; EC 2.4.3.6]
FUT9 (142010491): (RefSeq) 4-galactosyl-N-acetylglucosaminide 3-alpha-L-fucosyltransferase 9 [K03663; EC 2.4.1.152]
B4GALT1 (142013300): (RefSeq) beta-1,4-galactosyltransferase 1 isoform X1 [K07966; EC 2.4.1.22, 2.4.1.90, 2.4.1.38, 2.4.1.-]
B4GALT2 (142017826): (RefSeq) beta-1,4-galactosyltransferase 2 [K07967; EC 2.4.1.22, 2.4.1.90, 2.4.1.38, 2.4.1.-]
142003593: beta-1,4-galactosyltransferase 3-like [K07968; EC 2.4.1.90, 2.4.1.38, 2.4.1.-]
B4GALT3 (142003680): (RefSeq) beta-1,4-galactosyltransferase 3 [K07968; EC 2.4.1.90, 2.4.1.38, 2.4.1.-]
142016193: beta-1,4-galactosyltransferase 3-like isoform X1 [K07968; EC 2.4.1.90, 2.4.1.38, 2.4.1.-]
CHST10 (142011716): carbohydrate 3-sulfotransferase 10 [K09674; EC 2.8.2.-]
B3GAT2 (142011493): (RefSeq) galactosylgalactosylxylosylprotein 3-beta-glucuronosyltransferase 2 [K10157; EC 2.4.1.135]

Name of this pathway: Mannose type O-glycan biosynthesis - Carettochelys insculpta (pitted-shelled turtle)
KEGG pathway ciz00515
Class: Metabolism > Glycan biosynthesis and metabolism

## Modules complete in this genome
O-glycan biosynthesis, mannose type (core M3) (M00872)
